Biopterin metabolism in Rattus norvegicus
Subsystem of Rat-GEM, a genome-scale metabolic model of Rattus norvegicus, version 2.1.0. It holds 27 reactions and 11 genes.

1. GTP 7,8-8,9-dihydrolase (MAR04160), EC 3.5.4.16
   GTP + H2O → 6-[(1S,2R)-1,2-dihydroxy-3-triphosphooxypropyl]-7,8-dihydropterin + formate + H+  (cytosol)
   Genes: Gch1
   Evidence: PMID 10727395

2. 6-pyruvoyltetrahydropterin synthase (MAR04163), EC 4.2.3.12
   6-[(1S,2R)-1,2-dihydroxy-3-triphosphooxypropyl]-7,8-dihydropterin → 6-pyruvoyltetrahydropterin + triphosphate  (cytosol)
   Genes: Pts
   Evidence: PMID 7493990

3. tetrahydrobiopterin:NADP+ oxidoreductase (6-pyruvoyltetrahydropterin-forming) (MAR04165), EC 1.1.1.153
   6-pyruvoyltetrahydropterin + 2 H+ + 2 NADPH ⇌ 2 NADP+ + tetrahydrobiopterin  (cytosol)
   Genes: Spr

4. L-Tryptophan, Tetrahydrobiopterin:Oxygen Oxidoreductase (5-Hydroxylating) (MAR02119), EC 1.14.16.4
   O2 + tetrahydrobiopterin + tryptophan → 5-hydroxy-L-tryptophan + dihydrobiopterin + H2O  (cytosol)
   Genes: Tph1 or Tph2

5. 5,6,7,8-tetrahydrobiopterin:NADP+ oxidoreductase (MAR04523), EC 1.5.1.34
   dihydrobiopterin + H+ + NADPH ⇌ NADP+ + tetrahydrobiopterin  (cytosol)
   Genes: Qdpr
   Evidence: PMID 7317032

6. 5-methyl-THF to 5,10-methylene-THF conversion (MAR08740)
   5-methyl-THF + dihydrobiopterin → 5,10-methylene-THF + H+ + tetrahydrobiopterin  (cytosol)

7. 6-Lactoyl-5,6,7,8-tetrahydropterin:NADP+ 2'-oxidoreductase (MAR04166), EC 1.1.1.153, 1.1.1.220
   6-pyruvoyltetrahydropterin + H+ + NADPH → 6-lactoyl-5,6,7,8-tetrahydropterin + NADP+  (cytosol)
   Genes: Spr
   Evidence: PMID 1883349, 2511841

8. tetrahydrobiopterin:NADP+ oxidoreductase (MAR04167), EC 1.1.1.153
   6-lactoyl-5,6,7,8-tetrahydropterin + H+ + NADPH → NADP+ + tetrahydrobiopterin  (cytosol)
   Genes: Spr
   Evidence: PMID 1883349

9. 7,8-dihydroneopterin-3'-triphosphate phosphohydrolase (alkaline optimum) (MAR04816), EC 3.1.3.1
   6-[(1S,2R)-1,2-dihydroxy-3-triphosphooxypropyl]-7,8-dihydropterin + 3 H2O → dihydroneopterin + 2 H+ + 3 Pi  (cytosol)
   Genes: Alpl or Akp3 or Alpi
   Evidence: PMID 1730777

10. GTP cyclohydrolase (MAR04817), EC 3.5.4.16
   2,5-diamino-6-(5-triphosphoryl-3,4-trihydroxy-2-oxopentyl)-amino-4-oxopyrimidine ⇌ 6-[(1S,2R)-1,2-dihydroxy-3-triphosphooxypropyl]-7,8-dihydropterin + H2O  (cytosol)
   Genes: Gch1
   Evidence: PMID 10727395

11. formamidopyrimidine nucleoside triphosphate amidohydrolase (MAR04833), EC 3.5.4.16
   2,5-diaminopyrimidine nucleoside triphosphate + formate + H+ ⇌ formamidopyrimidine nucleoside triphosphate + H2O  (cytosol)
   Genes: Gch1
   Evidence: PMID 10727395

12. GTP 7,8-8,9-dihydrolase (MAR04162), EC 3.5.4.16
   GTP + H2O → 6-[(1S,2R)-1,2-dihydroxy-3-triphosphooxypropyl]-7,8-dihydropterin + formate + H+  (nucleus)
   Genes: Gch1
   Evidence: PMID 10727395

13. GTP cyclohydrolase (MAR04818), EC 3.5.4.16
   2,5-diamino-6-(5-triphosphoryl-3,4-trihydroxy-2-oxopentyl)-amino-4-oxopyrimidine ⇌ 6-[(1S,2R)-1,2-dihydroxy-3-triphosphooxypropyl]-7,8-dihydropterin + H2O  (nucleus)
   Genes: Gch1
   Evidence: PMID 10727395

14. 6-pyruvoyltetrahydropterin synthase (MAR08738), EC 4.2.3.12
   6-[(1S,2R)-1,2-dihydroxy-3-triphosphooxypropyl]-7,8-dihydropterin → 6-pyruvoyltetrahydropterin + triphosphate  (nucleus)

15. tetrahydrobiopterin:NADP+ oxidoreductase (6-pyruvoyltetrahydropterin-forming) (MAR08739), EC 1.1.1.153
   6-pyruvoyltetrahydropterin + 2 H+ + 2 NADPH → 2 NADP+ + tetrahydrobiopterin  (nucleus)
   Genes: Spr

16. formamidopyrimidine nucleoside triphosphate amidohydrolase (MAR04834), EC 3.5.4.16
   2,5-diaminopyrimidine nucleoside triphosphate + formate + H+ ⇌ formamidopyrimidine nucleoside triphosphate + H2O  (nucleus)
   Genes: Gch1
   Evidence: PMID 10727395

17. GTP 8,9-hydrolase (MAR04169), EC 3.5.4.16
   GTP + H2O → formamidopyrimidine nucleoside triphosphate  (cytosol)
   Genes: Gch1
   Evidence: PMID 10727395

18. GTP 8,9-hydrolase (MAR04170), EC 3.5.4.16
   GTP + H2O → formamidopyrimidine nucleoside triphosphate  (nucleus)
   Genes: Gch1
   Evidence: PMID 10727395

19. 4a-hydroxytetrahydrobiopterin dehydratase (4alpha-hydroxytetrahydrobiopterin) (MAR04539), EC 4.2.1.96
   4alpha-hydroxytetrahydrobiopterin ⇌ H2O + O2-4a-cyclic-tetrahydrobiopterin  (cytosol)
   Genes: Pcbd2 or Pcbd1
   Evidence: PMID 10727395, 8921004

20. 4a-hydroxytetrahydrobiopterin dehydratase (O2-4a-cyclic-tetrahydrobiopterin) (MAR04541), EC 4.2.1.96
   O2-4a-cyclic-tetrahydrobiopterin ⇌ quinonoid dihydrobiopterin  (cytosol)
   Genes: Pcbd2 or Pcbd1

21. 4a-hydroxytetrahydrobiopterin hydro-lyase (MAR04543), EC 4.2.1.96
   4alpha-hydroxytetrahydrobiopterin ⇌ H2O + quinonoid dihydrobiopterin  (cytosol)
   Genes: Pcbd2 or Pcbd1
   Evidence: PMID 1988938, 1355046, 10727395

22. 4a-hydroxytetrahydrobiopterin dehydratase (4alpha-hydroxytetrahydrobiopterin) (MAR04540), EC 4.2.1.96
   4alpha-hydroxytetrahydrobiopterin ⇌ H2O + O2-4a-cyclic-tetrahydrobiopterin  (nucleus)
   Genes: Pcbd2 or Pcbd1
   Evidence: PMID 10727395, 8921004

23. 4a-hydroxytetrahydrobiopterin dehydratase (O2-4a-cyclic-tetrahydrobiopterin) (MAR04542), EC 4.2.1.96
   O2-4a-cyclic-tetrahydrobiopterin ⇌ quinonoid dihydrobiopterin  (nucleus)
   Genes: Pcbd2 or Pcbd1
   Evidence: PMID 8921004

24. 4a-hydroxytetrahydrobiopterin hydro-lyase (MAR04544), EC 4.2.1.96
   4alpha-hydroxytetrahydrobiopterin ⇌ H2O + quinonoid dihydrobiopterin  (nucleus)
   Genes: Pcbd2 or Pcbd1
   Evidence: PMID 1988938, 1355046, 10727395

25. 2,5-diaminopyrimidine nucleoside triphosphate mutase (MAR04835), EC 3.5.4.16
   2,5-diamino-6-(5-triphosphoryl-3,4-trihydroxy-2-oxopentyl)-amino-4-oxopyrimidine ⇌ 2,5-diaminopyrimidine nucleoside triphosphate  (cytosol)
   Genes: Gch1
   Evidence: PMID 10727395

26. 2,5-diaminopyrimidine nucleoside triphosphate mutase (MAR04836), EC 3.5.4.16
   2,5-diamino-6-(5-triphosphoryl-3,4-trihydroxy-2-oxopentyl)-amino-4-oxopyrimidine ⇌ 2,5-diaminopyrimidine nucleoside triphosphate  (nucleus)
   Genes: Gch1
   Evidence: PMID 10727395

27. 4a-hydroxytetrahydrobiopterin hydro-lyase (MAR08538), EC 4.2.1.96
   4alpha-hydroxytetrahydrobiopterin → dihydrobiopterin + H2O  (cytosol)
   Genes: Pcbd2 or Pcbd1

Genes: Tph1, Tph2, Gch1, Pts, Spr, Qdpr, Pcbd2, Pcbd1, Alpl, Akp3, Alpi